Glutathione biosynthesis in Amylolactobacillus amylophilus DSM 20533 = JCM 1125

Class: Sulfur metabolism. Proteins placed by automatic annotation (unreviewed entries).

Sub-pathway: glutathione from L-cysteine and L-glutamate
Step 1 of 2: glutamate--cysteine ligase (EC 6.3.2.2). Genes: FD40_GL000006 (A0A0R1YMH4)
  L-cysteine + L-glutamate + ATP = gamma-L-glutamyl-L-cysteine + ADP + phosphate + H(+) [RHEA:13285]

Not placed at a step:
Other members. Genes: LA20533_05730 (A0A1L6XCT6)
